A6JX77
Organism: Rattus norvegicus (translated from human by orthology)
Identifier: A6JX77

Regulation collected from pathway and interaction resources:
- A6K8V8 activates A6JX77 [HINT, HPRD, Wang; PMID 10702419, 18421166]
- Signalling regulators without a cited paper, each inhibits A6JX77: Irf1 [Wang]
- Signalling regulators without a cited paper, each activates A6JX77: Sftpa1 [Wang]
- A6HJ62 induces transcription of A6JX77 [TFactS; PMID 16293640]
- A6I0N3 induces transcription of A6JX77 [ExTRI, NTNU.Curated; PMID 16384861]
- Irf1 represses transcription of A6JX77 [ExTRI, NTNU.Curated, TRRUST, DoRothEA confidence D; PMID 10498899]
- Nr3c1 induces transcription of A6JX77 [ExTRI, NTNU.Curated; PMID 15464020]
- Pgr induces transcription of A6JX77 [ExTRI, NTNU.Curated; PMID 16384861]
- Runx2 induces transcription of A6JX77 [NTNU.Curated; PMID 23287548]
- Stat5b induces transcription of A6JX77 [TFactS; PMID 16293640]
- Binding partners, no direction known: A0A8I5ZR21 [HuRI, IntAct; PMID 25416956, 32296183]; A6HJK0 [HPRD, InnateDB, SPIKE; PMID 12526812, 16713569]